Lysine biosynthesis in Evtepia gabavorus (metagenomic species pangenome msp_0509)
Subsystem of Gut microbiome atlas model msp_0509, a genome-scale metabolic model of Evtepia gabavorus (metagenomic species pangenome msp_0509). It holds 13 reactions.
The model file names no subsystems; reactions are grouped by the subsystem or pathway that their identifiers have in BiGG, VMH, KEGG or MetaCyc, so a group may be only a fragment of its pathway.

reaction | equation | compartment | EC | gene rule | PMID
L-2-Aminoadipate:2-oxoglutarate aminotransferase | 2-Oxoglutarate + L-2-Aminoadipate <-> L-Glutamate + 2-Oxoadipate | cytosol | 2.6.1.39 | - | -
Acetyl-L,L-diaminopimelate aminotransferase | 2-Oxoglutarate + N-acetyl-LL-2,6-diaminopimelate <-> L-Glutamate + L-2-Acetamido-6-oxopimelate | cytosol | 2.6.1.- | - | -
N-Succinyl-L-2,6-diaminoheptanedioate:2-ocoglytarate | 2-Oxoglutarate + N-Succinyl-L-2,6-diaminopimelate <-> L-Glutamate + N-Succinyl-L-2-amino-6-oxopimelate | cytosol | 2.6.1.17 | - | -
Succinyl-CoA:2,3,4,5-tetrahydropyridine-2,6-dicarboxylate | CoA + N-Succinyl-L-2-amino-6-oxopimelate -> H2O + Succinyl-CoA + tetrahydrodipicolinate | cytosol | 2.3.1.117 | - | -
2,3,4,5-Tetrahydrodipicolinate:NAD+ oxidoreductase | NAD + tetrahydrodipicolinate <-> NADH + H+ + Dihydrodipicolinate | cytosol | 1.3.1.26 | - | -
2,3,4,5-Tetrahydrodipicolinate:NADP+ oxidoreductase | NADP + tetrahydrodipicolinate <-> NADPH + H+ + Dihydrodipicolinate | cytosol | 1.3.1.26 | - | -
Acetyl-CoA:L-2,3,4,5-tetrahydrodipicolinate N2-acetyltransferase | H2O + Acetyl-CoA + tetrahydrodipicolinate <-> CoA + L-2-Acetamido-6-oxopimelate | cytosol | 2.3.1.89 | - | -
N6-Acetyl-LL-2,6-diaminoheptanedioate amidohydrolase | H2O + N-acetyl-LL-2,6-diaminopimelate -> Acetate + LL-2,6-Diaminopimelate | cytosol | 3.5.1.47 | - | -
N-Succinyl-LL-2,6-diaminoheptanedioate amidohydrolase | H2O + N-Succinyl-L-2,6-diaminopimelate <-> Succinate + LL-2,6-Diaminopimelate | cytosol | 3.5.1.18 | - | -
LL-2,6-Diaminoheptanedioate 2-epimerase | LL-2,6-Diaminopimelate <-> meso-2,6-Diaminopimelate | cytosol | 5.1.1.7 | - | -
meso-2,6-Diaminoheptanedioate carboxy-lyase | H+ + meso-2,6-Diaminopimelate -> CO2 + L-Lysine | cytosol | 4.1.1.20 | - | -
UDP-N-acetylmuramoyl-L-alanyl-D-glutamate:meso-2,6- | ATP + meso-2,6-Diaminopimelate + UDP-N-acetylmuramoyl-L-alanyl-D-glutamate -> ADP + Phosphate + H+ + UDP-N-acetylmuramoyl-L-alanyl-D-gamma-glutamyl-meso-2-6-diaminopimelate | cytosol | 6.3.2.13 | - | -
UDP-N-acetylmuramoyl-L-alanyl-D-glutamyl-meso-2,6- | ATP + Ala-Ala + UDP-N-acetylmuramoyl-L-alanyl-D-gamma-glutamyl-meso-2-6-diaminopimelate -> ADP + Phosphate + H+ + UDP-N-acetylmuramoyl-L-alanyl-D-glutamyl-6-carboxy-L-lysyl-D-alanyl- D-alanine | cytosol | 6.3.2.10, 6.3.2.15 | - | -